Psychrobacter_glaciei_S2_bc02__testmultiplegenomes_RAST_fbamodel_SEED_model (TheMEMOLab/SalmonMicrobialGenomeAtlas_SMGA): Reactions with no subsystem (part 1 of 3)
Organism: Psychrobacter glaciei
292 reactions and 253 genes.

1. succinate dehyrdogenase
   FADH2 + Ubiquinone-8 → FAD + H+ + Ubiquinol-8  (cytosol_0)
   Genes: Psychrobacter_glaciei_S2_bc02__testmultiplegenomes.RAST.CDS.2132 or (Psychrobacter_glaciei_S2_bc02__testmultiplegenomes.RAST.CDS.2134 or Psychrobacter_glaciei_S2_bc02__testmultiplegenomes.RAST.CDS.2133)

2. D glucose 6 phosphate aldose ketose isomerase, EC 5.3.1.9
   D-glucose-6-phosphate ⇌ D-fructose-6-phosphate  (cytosol_0)
   Genes: Psychrobacter_glaciei_S2_bc02__testmultiplegenomes.RAST.CDS.2155

3. 3-Hydroxy-2-methylpropanoate:NAD+ oxidoreductase, EC 1.1.1.31
   NAD + 3-Hydroxyisobutyrate ⇌ NADH + H+ + 3-Oxo-2-methylpropanoate  (cytosol_0)
   Genes: (Psychrobacter_glaciei_S2_bc02__testmultiplegenomes.RAST.CDS.1636 or Psychrobacter_glaciei_S2_bc02__testmultiplegenomes.RAST.CDS.300 or Psychrobacter_glaciei_S2_bc02__testmultiplegenomes.RAST.CDS.7 or Psychrobacter_glaciei_S2_bc02__testmultiplegenomes.RAST.CDS.905 or Psychrobacter_glaciei_S2_bc02__testmultiplegenomes.RAST.CDS.1637 or Psychrobacter_glaciei_S2_bc02__testmultiplegenomes.RAST.CDS.904) or Psychrobacter_glaciei_S2_bc02__testmultiplegenomes.RAST.CDS.56

4. 2-Methyl-3-oxopropanoate:NAD+ oxidoreductase (CoA-propanoylating), EC 1.2.1.27
   NAD + CoA + 3-Oxo-2-methylpropanoate ⇌ NADH + CO2 + Propionyl-CoA  (cytosol_0)
   Genes: Psychrobacter_glaciei_S2_bc02__testmultiplegenomes.RAST.CDS.52

5. Dihydrolipoamide:NAD+ oxidoreductase, EC 1.8.1.4
   NAD + Dihydrolipoamide ⇌ NADH + H+ + Lipoamide  (cytosol_0)
   Genes: (Psychrobacter_glaciei_S2_bc02__testmultiplegenomes.RAST.CDS.2143 or Psychrobacter_glaciei_S2_bc02__testmultiplegenomes.RAST.CDS.2142) or (Psychrobacter_glaciei_S2_bc02__testmultiplegenomes.RAST.CDS.3100 or Psychrobacter_glaciei_S2_bc02__testmultiplegenomes.RAST.CDS.3099)

6. protein dithiol NADP plus oxidoreductase, EC 1.8.1.8
   NADP + Protein dithiol ⇌ NADPH + H+ + Protein disulfide  (cytosol_0)
   Genes: Psychrobacter_glaciei_S2_bc02__testmultiplegenomes.RAST.CDS.2369 or Psychrobacter_glaciei_S2_bc02__testmultiplegenomes.RAST.CDS.2370 or Psychrobacter_glaciei_S2_bc02__testmultiplegenomes.RAST.CDS.2371

7. Ferredoxin:NADP+ oxidoreductase, EC 1.18.1.2
   NADP + H+ + Reducedferredoxin → NADPH + Oxidizedferredoxin  (cytosol_0)
   Genes: Psychrobacter_glaciei_S2_bc02__testmultiplegenomes.RAST.CDS.2838 or Psychrobacter_glaciei_S2_bc02__testmultiplegenomes.RAST.CDS.966

8. hydrogen ferredoxin oxidoreductase, EC 1.12.7.2, 1.12.99.-
   2 H+ + 2 Reducedferredoxin ⇌ 2 Oxidizedferredoxin + H2  (cytosol_0)
   Genes: (Psychrobacter_glaciei_S2_bc02__testmultiplegenomes.RAST.CDS.2427 or Psychrobacter_glaciei_S2_bc02__testmultiplegenomes.RAST.CDS.2426) or Psychrobacter_glaciei_S2_bc02__testmultiplegenomes.RAST.CDS.862 or Psychrobacter_glaciei_S2_bc02__testmultiplegenomes.RAST.CDS.861

9. FACOAL160(ISO), EC 6.2.1.3
   ATP + CoA + fa6 → PPi + AMP + fa6coa  (cytosol_0)
   Genes: Psychrobacter_glaciei_S2_bc02__testmultiplegenomes.RAST.CDS.1550 or Psychrobacter_glaciei_S2_bc02__testmultiplegenomes.RAST.CDS.2286 or Psychrobacter_glaciei_S2_bc02__testmultiplegenomes.RAST.CDS.2228 or Psychrobacter_glaciei_S2_bc02__testmultiplegenomes.RAST.CDS.901 or Psychrobacter_glaciei_S2_bc02__testmultiplegenomes.RAST.CDS.151 or Psychrobacter_glaciei_S2_bc02__testmultiplegenomes.RAST.CDS.902 or Psychrobacter_glaciei_S2_bc02__testmultiplegenomes.RAST.CDS.150 or Psychrobacter_glaciei_S2_bc02__testmultiplegenomes.RAST.CDS.1551

10. isohexadecanoyl-glycerol-3-phosphate O-acyltransferase, EC 2.3.1.15
   Glycerol-3-phosphate + fa6coa → CoA + 1-isohexadecanoyl-sn-glycerol 3-phosphate  (cytosol_0)
   Genes: Psychrobacter_glaciei_S2_bc02__testmultiplegenomes.RAST.CDS.2185 or Psychrobacter_glaciei_S2_bc02__testmultiplegenomes.RAST.CDS.2184

11. Acyl carrier protein acetyltransferase
   CoA + Myristoyl-ACP ⇌ Myristoyl-CoA + ACP  (cytosol_0)
   Genes: Psychrobacter_glaciei_S2_bc02__testmultiplegenomes.RAST.CDS.2747

12. myristoyl CoA hydrolase, EC 3.1.2.2
   H2O + Myristoyl-CoA → CoA + H+ + Myristic acid  (cytosol_0)
   Genes: Psychrobacter_glaciei_S2_bc02__testmultiplegenomes.RAST.CDS.1711 or Psychrobacter_glaciei_S2_bc02__testmultiplegenomes.RAST.CDS.1712

13. Lysophospholipase L2 (2-acylglycerophosphoethanolamine, n-C14:0), EC 3.1.1.5
   H2O + 2-Acyl-sn-glycero-3-phosphoethanolamine tetradecanoyl ⇌ H+ + Glycerophosphoethanolamine + Myristic acid  (cytosol_0)
   Genes: Psychrobacter_glaciei_S2_bc02__testmultiplegenomes.RAST.CDS.3054 or Psychrobacter_glaciei_S2_bc02__testmultiplegenomes.RAST.CDS.1137

14. Lysophospholipase L1 (2-acylglycerophosphoethanolamine, n-C16:1) (periplasm), EC 3.1.1.5
   H2O + 1-Acyl-sn-glycero-3-phosphoethanolamine hexadec-9-enoyl ⇌ H+ + Glycerophosphoethanolamine + hexadecenoate  (cytosol_0)
   Genes: Psychrobacter_glaciei_S2_bc02__testmultiplegenomes.RAST.CDS.1137 or Psychrobacter_glaciei_S2_bc02__testmultiplegenomes.RAST.CDS.3054

15. Lysophospholipase L2 (2-acylglycerophosphoethanolamine, n-C12:0), EC 3.1.1.5
   H2O + 2-Acyl-sn-glycero-3-phosphoethanolamine dodecanoyl ⇌ H+ + Glycerophosphoethanolamine + ddca  (cytosol_0)
   Genes: Psychrobacter_glaciei_S2_bc02__testmultiplegenomes.RAST.CDS.3054 or Psychrobacter_glaciei_S2_bc02__testmultiplegenomes.RAST.CDS.1137

16. Lysophospholipase L2 (2-acylglycerophosphoethanolamine, n-C16:0), EC 3.1.1.5
   H2O + 2-Acyl-sn-glycero-3-phosphoethanolamine (n-C16:0) ⇌ H+ + Palmitate + Glycerophosphoethanolamine  (cytosol_0)
   Genes: Psychrobacter_glaciei_S2_bc02__testmultiplegenomes.RAST.CDS.1137 or Psychrobacter_glaciei_S2_bc02__testmultiplegenomes.RAST.CDS.3054

17. Lysophospholipase L1 (2-acylglycerophosphotidate, n-C16:0) (periplasm), EC 3.1.1.5
   H2O + 1-hexadecanoyl-sn-glycerol 3-phosphate ⇌ 2 H+ + Glycerol-3-phosphate + Palmitate  (cytosol_0)
   Genes: Psychrobacter_glaciei_S2_bc02__testmultiplegenomes.RAST.CDS.3054 or Psychrobacter_glaciei_S2_bc02__testmultiplegenomes.RAST.CDS.1137

18. glycerol-3-phosphate dehydrogenase (menaquinone-8), EC 1.1.99.5
   Glycerol-3-phosphate + Menaquinone 8 → Glycerone-phosphate + Menaquinol 8  (cytosol_0)
   Genes: Psychrobacter_glaciei_S2_bc02__testmultiplegenomes.RAST.CDS.1991

19. Glycerone phosphate phosphohydrolase (alkaline optimum), EC 3.1.3.1, 3.1.3.2
   H2O + Glycerone-phosphate → Phosphate + Glycerone  (cytosol_0)
   Genes: Psychrobacter_glaciei_S2_bc02__testmultiplegenomes.RAST.CDS.1928 or Psychrobacter_glaciei_S2_bc02__testmultiplegenomes.RAST.CDS.1929 or Psychrobacter_glaciei_S2_bc02__testmultiplegenomes.RAST.CDS.73

20. fumarate reductase, EC 1.3.99.1
   Fumarate + Menaquinol 8 ⇌ Succinate + Menaquinone 8  (cytosol_0)
   Genes: Psychrobacter_glaciei_S2_bc02__testmultiplegenomes.RAST.CDS.2132 and (Psychrobacter_glaciei_S2_bc02__testmultiplegenomes.RAST.CDS.2133 or Psychrobacter_glaciei_S2_bc02__testmultiplegenomes.RAST.CDS.2134)

21. fumarate reductase, EC 1.3.99.1
   Fumarate + 2-Demethylmenaquinol 8 ⇌ Succinate + 2-Demethylmenaquinone 8  (cytosol_0)
   Genes: Psychrobacter_glaciei_S2_bc02__testmultiplegenomes.RAST.CDS.2132 and (Psychrobacter_glaciei_S2_bc02__testmultiplegenomes.RAST.CDS.2133 or Psychrobacter_glaciei_S2_bc02__testmultiplegenomes.RAST.CDS.2134)

22. quinone reductase, EC 1.6.5.2, 1.6.5.3
   NADH + H+ + 2-Demethylmenaquinone 8 → NAD + 2-Demethylmenaquinol 8  (cytosol_0)
   Genes: Psychrobacter_glaciei_S2_bc02__testmultiplegenomes.RAST.CDS.490

23. S-adenosylmethione:2-demethylmenaquinone methyltransferase
   S-Adenosyl-L-methionine + 2-Demethylmenaquinone 8 → H+ + Menaquinone 8 + S-Adenosyl-homocysteine  (cytosol_0)
   Genes: unknown gene

24. NADH dehydrogenase (menaquinone-8 & 0 protons), EC 1.6.5.3
   NADH + H+ + Menaquinone 8 → NAD + Menaquinol 8  (cytosol_0)
   Genes: Psychrobacter_glaciei_S2_bc02__testmultiplegenomes.RAST.CDS.490

25. dihydroorotic acid (menaquinone-8), EC 1.3.3.1
   S-Dihydroorotate + Menaquinone 8 → Orotate + Menaquinol 8  (cytosol_0)
   Genes: Psychrobacter_glaciei_S2_bc02__testmultiplegenomes.RAST.CDS.706

26. GramNegativeBiomass auto biomass
   0.00280616 NADP + 0.00280616 fe3 + 0.00280616 Menaquinone 8 + 0.154519 L-Phenylalanine + 0.0792636 L-Histidine + 0.127801 L-Methionine + 0.0311453 Stearoylcardiolipin (B. subtilis) + 0.219088 L-Glutamine + 0.0250106 core oligosaccharide lipid A + 0.00280616 CoA + 0.352233 L-Valine + 0.00280616 Ca2+ + 0.179456 L-Serine + 0.00280616 TPP + 0.0472019 L-Tryptophan + 0.00280616 Pyridoxal phosphate + 0.0311453 phosphatidylethanolamine dioctadecanoyl + 0.00280616 Cl- + 0.0181046 dATP + 0.0908319 UTP + 0.0841036 CTP + 0.211073 L-Threonine + 0.00280616 K+ + 0.0250106 Bactoprenyl diphosphate + 0.00280616 S-Adenosyl-L-methionine + 0.00280616 Heme + 0.0761465 L-Cysteine + 0.200831 L-Aspartate + 0.00280616 Spermidine + 0.200831 L-Asparagine + 0.00280616 Mn2+ + 40.1102 ATP + 0.0250106 Peptidoglycan polymer (n subunits) + 0.00280616 Zn2+ + 0.00280616 2-Demethylmenaquinone 8 + 0.246697 L-Arginine + 0.0139389 dGTP + 0.00280616 Putrescine + 0.0181046 TTP + 0.00280616 Calomide + 0.00280616 Mg + 0.00280616 Sulfate + DNA replication + 0.120677 L-Tyrosine + 0.219088 L-Glutamate + 0.00280616 Riboflavin + 0.00280616 NAD + 0.50987 Glycine + Protein biosynthesis + 0.00280616 ACP + 35.5403 H2O + 0.00280616 Tetrahydrofolate + 0.285438 L-Lysine + 0.00280616 Ubiquinone-8 + 0.0139389 dCTP + 0.00280616 UDP-N-acetylglucosamine + 0.00280616 10-Formyltetrahydrofolate + 0.0311453 Phosphatidylglycerol dioctadecanoyl + 0.00280616 Co2+ + 0.427934 L-Alanine + 0.184355 L-Proline + 0.00280616 FMN + 0.135407 GTP + 0.241799 L-Isoleucine + 0.375389 L-Leucine + 0.00280616 Siroheme + 0.00280616 Fe2+ + 0.00280616 BIOT + 0.00280616 5-Methyltetrahydrofolate + RNA transcription + 0.00280616 Cu2+ + 0.00280616 FAD + 0.00280616 GSH → 0.00280616 Cobinamide + 0.484605 PPi + 40 H+ + 0.00280616 apo-ACP + 0.00280616 Dimethylbenzimidazole + Biomass + 39.9972 Phosphate + 0.0250106 Peptidoglycan polymer (n-1 subunits) + 40 ADP  (cytosol_0)

27. Peptidoglycan subunit synthesis
   Undecaprenyl-diphospho-N-acetylmuramoyl--N-acetylglucosamine-L-ala-D-glu-meso-2-6-diaminopimeloyl-D-ala-D-ala + Peptidoglycan polymer (n-1 subunits) ⇌ Bactoprenyl diphosphate + Peptidoglycan polymer (n subunits)  (cytosol_0)
   Genes: Psychrobacter_glaciei_S2_bc02__testmultiplegenomes.RAST.CDS.3019 or Psychrobacter_glaciei_S2_bc02__testmultiplegenomes.RAST.CDS.3018 or Psychrobacter_glaciei_S2_bc02__testmultiplegenomes.RAST.CDS.1577

28. isopentadecanoyl-CDPdiacylglycerol:sn-glycerol-3-phosphate 3-phosphatidyltransferase, EC 2.7.8.5
   Glycerol-3-phosphate + CDP-1,2-diisopentadecanoylglycerol ⇌ CMP + Diisopentadecanoylphosphatidylglycerophosphate  (cytosol_0)
   Genes: Psychrobacter_glaciei_S2_bc02__testmultiplegenomes.RAST.CDS.2294

29. isopentadecanoyl-Phosphatidylglycerophosphate phosphohydrolase, EC 3.1.3.27
   H2O + Diisopentadecanoylphosphatidylglycerophosphate → Phosphate + H+ + Diisopentadecanoylphosphatidylglycerol  (cytosol_0)
   Genes: Psychrobacter_glaciei_S2_bc02__testmultiplegenomes.RAST.CDS.1851

30. anteisopentadecanoyl-glycerol-3-phosphate O-acyltransferase, EC 2.3.1.15
   Glycerol-3-phosphate + fa4coa → CoA + 1-anteisopentadecanoyl-sn-glycerol 3-phosphate  (cytosol_0)
   Genes: Psychrobacter_glaciei_S2_bc02__testmultiplegenomes.RAST.CDS.2185 or Psychrobacter_glaciei_S2_bc02__testmultiplegenomes.RAST.CDS.2184

31. isoheptadecanoyl-glycerol-3-phosphate O-acyltransferase, EC 2.3.1.15
   Glycerol-3-phosphate + fa11coa → CoA + 1-isoheptadecanoyl-sn-glycerol 3-phosphate  (cytosol_0)
   Genes: Psychrobacter_glaciei_S2_bc02__testmultiplegenomes.RAST.CDS.2184 or Psychrobacter_glaciei_S2_bc02__testmultiplegenomes.RAST.CDS.2185

32. Lysophospholipase L2 (2-acylglycerophosphotidate, n-C12:0), EC 3.1.1.5
   H2O + 2-dodecanoyl-sn-glycerol 3-phosphate ⇌ 2 H+ + Glycerol-3-phosphate + ddca  (cytosol_0)
   Genes: Psychrobacter_glaciei_S2_bc02__testmultiplegenomes.RAST.CDS.1137 or Psychrobacter_glaciei_S2_bc02__testmultiplegenomes.RAST.CDS.3054

33. Lysophospholipase L1 (2-acylglycerophosphotidate, n-C12:0) (periplasm), EC 3.1.1.5
   H2O + 1-dodecanoyl-sn-glycerol 3-phosphate ⇌ H+ + Glycerol-3-phosphate + ddca  (cytosol_0)
   Genes: Psychrobacter_glaciei_S2_bc02__testmultiplegenomes.RAST.CDS.1137 or Psychrobacter_glaciei_S2_bc02__testmultiplegenomes.RAST.CDS.3054

34. Lysophospholipase L2 (2-acylglycerophosphotidate, n-C18:1), EC 3.1.1.5
   H2O + 2-octadec-11-enoyl-sn-glycerol 3-phosphate ⇌ 2 H+ + Glycerol-3-phosphate + octadecenoate  (cytosol_0)
   Genes: Psychrobacter_glaciei_S2_bc02__testmultiplegenomes.RAST.CDS.3054 or Psychrobacter_glaciei_S2_bc02__testmultiplegenomes.RAST.CDS.1137

35. Lysophospholipase L1 (2-acylglycerophosphotidate, n-C18:1) (periplasm), EC 3.1.1.5
   H2O + 1-octadec-11-enoyl-sn-glycerol 3-phosphate ⇌ 2 H+ + Glycerol-3-phosphate + octadecenoate  (cytosol_0)
   Genes: Psychrobacter_glaciei_S2_bc02__testmultiplegenomes.RAST.CDS.1137 or Psychrobacter_glaciei_S2_bc02__testmultiplegenomes.RAST.CDS.3054

36. anteisopentadecanoyl-CDPdiacylglycerol:sn-glycerol-3-phosphate 3-phosphatidyltransferase, EC 2.7.8.5
   Glycerol-3-phosphate + CDP-1,2-dianteisopentadecanoylglycerol ⇌ CMP + Dianteisopentadecanoylphosphatidylglycerophosphate  (cytosol_0)
   Genes: Psychrobacter_glaciei_S2_bc02__testmultiplegenomes.RAST.CDS.2294

37. anteisopentadecanoyl-Phosphatidylglycerophosphate phosphohydrolase, EC 3.1.3.27
   H2O + Dianteisopentadecanoylphosphatidylglycerophosphate → Phosphate + H+ + Dianteisopentadecanoylphosphatidylglycerol  (cytosol_0)
   Genes: Psychrobacter_glaciei_S2_bc02__testmultiplegenomes.RAST.CDS.1851

38. glycerol-3-phosphate acyltransferase (C18:0), EC 2.3.1.15
   H+ + Glycerol-3-phosphate + Octadecanoyl-ACP → ACP + 1-octadecanoyl-sn-glycerol 3-phosphate  (cytosol_0)
   Genes: Psychrobacter_glaciei_S2_bc02__testmultiplegenomes.RAST.CDS.2184 or Psychrobacter_glaciei_S2_bc02__testmultiplegenomes.RAST.CDS.2185

39. stearyl-ACP:[acyl-carrier-protein] transferase, EC 2.3.1.3
   CoA + H+ + Octodecanoyl-ACP ⇌ strcoa + ACP  (cytosol_0)
   Genes: Psychrobacter_glaciei_S2_bc02__testmultiplegenomes.RAST.CDS.2747

40. acyl-[acyl-carrier-protein] synthetase  (n-C16:1), EC 6.2.1.20
   ATP + ACP + hexadecenoate → PPi + AMP + 2 H+ + Hexadecenoyl-ACP  (cytosol_0)
   Genes: Psychrobacter_glaciei_S2_bc02__testmultiplegenomes.RAST.CDS.2749

41. glycerol-3-phosphate acyltransferase (C16:1), EC 2.3.1.15
   2 H+ + Glycerol-3-phosphate + Hexadecenoyl-ACP → ACP + 1-hexadec-9-enoyl-sn-glycerol 3-phosphate  (cytosol_0)
   Genes: Psychrobacter_glaciei_S2_bc02__testmultiplegenomes.RAST.CDS.2184 or Psychrobacter_glaciei_S2_bc02__testmultiplegenomes.RAST.CDS.2185

42. laurate acyl carrier protein ligase, EC 6.2.1.20
   ATP + ddca + ACP → PPi + AMP + H+ + Dodecanoyl-ACP  (cytosol_0)
   Genes: Psychrobacter_glaciei_S2_bc02__testmultiplegenomes.RAST.CDS.2749

43. glycerol-3-phosphate acyltransferase (C12:0), EC 2.3.1.15
   Glycerol-3-phosphate + Dodecanoyl-ACP → ACP + 1-dodecanoyl-sn-glycerol 3-phosphate  (cytosol_0)
   Genes: (Psychrobacter_glaciei_S2_bc02__testmultiplegenomes.RAST.CDS.2184 or Psychrobacter_glaciei_S2_bc02__testmultiplegenomes.RAST.CDS.2185) or Psychrobacter_glaciei_S2_bc02__testmultiplegenomes.RAST.CDS.2749

44. acyl-[acyl-carrier-protein] synthetase  (n-C14:1), EC 6.2.1.20
   ATP + ACP + tetradecenoate → PPi + AMP + 2 H+ + Tetradecenoyl-ACP  (cytosol_0)
   Genes: Psychrobacter_glaciei_S2_bc02__testmultiplegenomes.RAST.CDS.2749

45. glycerol-3-phosphate acyltransferase (C14:1), EC 2.3.1.15
   2 H+ + Glycerol-3-phosphate + Tetradecenoyl-ACP → ACP + 1-tetradec-7-enoyl-sn-glycerol 3-phosphate  (cytosol_0)
   Genes: (Psychrobacter_glaciei_S2_bc02__testmultiplegenomes.RAST.CDS.2184 or Psychrobacter_glaciei_S2_bc02__testmultiplegenomes.RAST.CDS.2185) or Psychrobacter_glaciei_S2_bc02__testmultiplegenomes.RAST.CDS.2749

46. Lysophospholipase L1 (2-acylglycerophosphotidate, n-C14:1) (periplasm), EC 3.1.1.5
   H2O + 1-tetradec-7-enoyl-sn-glycerol 3-phosphate → 2 H+ + Glycerol-3-phosphate + tetradecenoate  (cytosol_0)
   Genes: Psychrobacter_glaciei_S2_bc02__testmultiplegenomes.RAST.CDS.3054 or Psychrobacter_glaciei_S2_bc02__testmultiplegenomes.RAST.CDS.1137

47. Phosphatidylglycerol synthase (n-C16:0), EC 2.7.8.5
   Glycerol-3-phosphate + CDP-1,2-dihexadecanoylglycerol ⇌ CMP + Phosphatidylglycerophosphate dihexadecanoyl  (cytosol_0)
   Genes: Psychrobacter_glaciei_S2_bc02__testmultiplegenomes.RAST.CDS.2294

48. phosphatidylglycerol phosphate phosphatase (n-C16:0), EC 3.1.3.27
   H2O + Phosphatidylglycerophosphate dihexadecanoyl → Phosphate + H+ + Phosphatidylglycerol dihexadecanoyl  (cytosol_0)
   Genes: Psychrobacter_glaciei_S2_bc02__testmultiplegenomes.RAST.CDS.1851

49. apolipoprotein N-acyltransferase (phosphatidylglycerol, periplasm)
   applipoprotein + Phosphatidylglycerol dihexadecanoyl ⇌ H+ + Lipoprotein + 2-Acyl-sn-glycero-3-phosphoglycerol hexadecanoyl  (cytosol_0)
   Genes: Psychrobacter_glaciei_S2_bc02__testmultiplegenomes.RAST.CDS.1699 or Psychrobacter_glaciei_S2_bc02__testmultiplegenomes.RAST.CDS.3193

50. apolipoprotein N-acyltransferase (phosphatidylethanolamine, periplasm)
   applipoprotein + phosphatidylethanolamine dihexadecanoyl ⇌ H+ + Lipoprotein + 2-Acyl-sn-glycero-3-phosphoethanolamine (n-C16:0)  (cytosol_0)
   Genes: Psychrobacter_glaciei_S2_bc02__testmultiplegenomes.RAST.CDS.3193 or Psychrobacter_glaciei_S2_bc02__testmultiplegenomes.RAST.CDS.1699

51. Lysophospholipase L2 (2-acylglycerophosphoglycerol, n-C16:0), EC 3.1.1.5
   H2O + 2-Acyl-sn-glycero-3-phosphoglycerol hexadecanoyl ⇌ H+ + Palmitate + Glycerophosphoglycerol  (cytosol_0)
   Genes: Psychrobacter_glaciei_S2_bc02__testmultiplegenomes.RAST.CDS.3054 or Psychrobacter_glaciei_S2_bc02__testmultiplegenomes.RAST.CDS.1137

52. Lysophospholipase L2 (2-acylglycerophosphotidate, n-C16:0), EC 3.1.1.5
   H2O + 2-hexadecanoyl-sn-glycerol 3-phosphate ⇌ 2 H+ + Glycerol-3-phosphate + Palmitate  (cytosol_0)
   Genes: Psychrobacter_glaciei_S2_bc02__testmultiplegenomes.RAST.CDS.1137 or Psychrobacter_glaciei_S2_bc02__testmultiplegenomes.RAST.CDS.3054

53. Phosphatidylglycerol synthase (n-C18:1), EC 2.7.8.5
   Glycerol-3-phosphate + CDP-1,2-dioctadec-11-enoylglycerol ⇌ CMP + Phosphatidylglycerophosphate dioctadec-11-enoyl  (cytosol_0)
   Genes: Psychrobacter_glaciei_S2_bc02__testmultiplegenomes.RAST.CDS.2294

54. phosphatidylglycerol phosphate phosphatase (n-C18:1), EC 3.1.3.27
   H2O + Phosphatidylglycerophosphate dioctadec-11-enoyl → Phosphate + H+ + Phosphatidylglycerol dioctadec-11-enoyl  (cytosol_0)
   Genes: Psychrobacter_glaciei_S2_bc02__testmultiplegenomes.RAST.CDS.1851

55. Lysophospholipase L2 (2-acylglycerophosphotidate, n-C18:0), EC 3.1.1.5
   H2O + 2-octadecanoyl-sn-glycerol 3-phosphate ⇌ 2 H+ + Glycerol-3-phosphate + ocdca  (cytosol_0)
   Genes: Psychrobacter_glaciei_S2_bc02__testmultiplegenomes.RAST.CDS.3054 or Psychrobacter_glaciei_S2_bc02__testmultiplegenomes.RAST.CDS.1137

56. isopentadecanoyl-glycerol-3-phosphate O-acyltransferase, EC 2.3.1.15
   Glycerol-3-phosphate + fa3coa → CoA + 1-isopentadecanoyl-sn-glycerol 3-phosphate  (cytosol_0)
   Genes: Psychrobacter_glaciei_S2_bc02__testmultiplegenomes.RAST.CDS.2184 or Psychrobacter_glaciei_S2_bc02__testmultiplegenomes.RAST.CDS.2185

57. Lysophospholipase L1 (2-acylglycerophosphotidate, n-C18:0) (periplasm), EC 3.1.1.5
   H2O + 1-octadecanoyl-sn-glycerol 3-phosphate ⇌ H+ + Glycerol-3-phosphate + ocdca  (cytosol_0)
   Genes: Psychrobacter_glaciei_S2_bc02__testmultiplegenomes.RAST.CDS.3054 or Psychrobacter_glaciei_S2_bc02__testmultiplegenomes.RAST.CDS.1137

58. isohexadecanoyl-CDPdiacylglycerol:sn-glycerol-3-phosphate 3-phosphatidyltransferase, EC 2.7.8.5
   Glycerol-3-phosphate + CDP-1,2-diisohexadecanoylglycerol ⇌ CMP + Diisohexadecanoylphosphatidylglycerophosphate  (cytosol_0)
   Genes: Psychrobacter_glaciei_S2_bc02__testmultiplegenomes.RAST.CDS.2294

59. isohexadecanoyl-Phosphatidylglycerophosphate phosphohydrolase, EC 3.1.3.27
   H2O + Diisohexadecanoylphosphatidylglycerophosphate → Phosphate + H+ + Diisohexadecanoylphosphatidylglycerol  (cytosol_0)
   Genes: Psychrobacter_glaciei_S2_bc02__testmultiplegenomes.RAST.CDS.1851

60. Lysophospholipase L2 (2-acylglycerophosphotidate, n-C16:1), EC 3.1.1.5
   H2O + 2-hexadec-9-enoyl-sn-glycerol 3-phosphate ⇌ 2 H+ + Glycerol-3-phosphate + hexadecenoate  (cytosol_0)
   Genes: Psychrobacter_glaciei_S2_bc02__testmultiplegenomes.RAST.CDS.3054 or Psychrobacter_glaciei_S2_bc02__testmultiplegenomes.RAST.CDS.1137

61. Phosphatidylglycerol synthase (n-C18:0), EC 2.7.8.5
   Glycerol-3-phosphate + CDP-1,2-dioctadecanoylglycerol ⇌ CMP + Phosphatidylglycerophosphate dioctadecanoyl  (cytosol_0)
   Genes: Psychrobacter_glaciei_S2_bc02__testmultiplegenomes.RAST.CDS.2294

62. phosphatidylglycerol phosphate phosphatase (n-C18:0), EC 3.1.3.27
   H2O + Phosphatidylglycerophosphate dioctadecanoyl → Phosphate + H+ + Phosphatidylglycerol dioctadecanoyl  (cytosol_0)
   Genes: Psychrobacter_glaciei_S2_bc02__testmultiplegenomes.RAST.CDS.1851

63. stearoyl-cardiolipin synthase
   2 Phosphatidylglycerol dioctadecanoyl → Stearoylcardiolipin (B. subtilis) + Glycerol  (cytosol_0)
   Genes: unknown gene

64. glycerol-3-phosphate acyltransferase (C14:0), EC 2.3.1.15
   Glycerol-3-phosphate + Myristoyl-ACP → ACP + 1-tetradecanoyl-sn-glycerol 3-phosphate  (cytosol_0)
   Genes: Psychrobacter_glaciei_S2_bc02__testmultiplegenomes.RAST.CDS.2185 or Psychrobacter_glaciei_S2_bc02__testmultiplegenomes.RAST.CDS.2184

65. 1-tetradecanoyl-sn-glycerol 3-phosphate O-acyltransferase (n-C14:0), EC 2.3.1.51
   H+ + Myristoyl-ACP + 1-tetradecanoyl-sn-glycerol 3-phosphate → ACP + 1,2-ditetradecanoyl-sn-glycerol 3-phosphate  (cytosol_0)
   Genes: Psychrobacter_glaciei_S2_bc02__testmultiplegenomes.RAST.CDS.2562

66. CDP-diacylglycerol synthetase (n-C14:0), EC 2.7.7.41
   CTP + 1,2-ditetradecanoyl-sn-glycerol 3-phosphate → PPi + H+ + CDP-1,2-ditetradecanoylglycerol  (cytosol_0)
   Genes: Psychrobacter_glaciei_S2_bc02__testmultiplegenomes.RAST.CDS.2855 or Psychrobacter_glaciei_S2_bc02__testmultiplegenomes.RAST.CDS.1120

67. Phosphatidylserine syntase (n-C14:0), EC 2.7.8.8
   L-Serine + CDP-1,2-ditetradecanoylglycerol → CMP + 2 H+ + phosphatidylserine ditetradecanoyl  (cytosol_0)
   Genes: Psychrobacter_glaciei_S2_bc02__testmultiplegenomes.RAST.CDS.2798

68. Phosphatidylserine decarboxylase (n-C14:0), EC 4.1.1.65
   2 H+ + phosphatidylserine ditetradecanoyl → CO2 + phosphatidylethanolamine ditetradecanoyl  (cytosol_0)
   Genes: Psychrobacter_glaciei_S2_bc02__testmultiplegenomes.RAST.CDS.1630

69. Phosphatidylglycerol synthase (n-C14:0), EC 2.7.8.5
   Glycerol-3-phosphate + CDP-1,2-ditetradecanoylglycerol ⇌ CMP + Phosphatidylglycerophosphate ditetradecanoyl  (cytosol_0)
   Genes: Psychrobacter_glaciei_S2_bc02__testmultiplegenomes.RAST.CDS.2294

70. phosphatidylglycerol phosphate phosphatase (n-C14:0), EC 3.1.3.27
   H2O + Phosphatidylglycerophosphate ditetradecanoyl → Phosphate + H+ + Phosphatidylglycerol ditetradecanoyl  (cytosol_0)
   Genes: Psychrobacter_glaciei_S2_bc02__testmultiplegenomes.RAST.CDS.1851

71. Lysophospholipase L1 (2-acylglycerophosphotidate, n-C14:0) (periplasm), EC 3.1.1.5
   H2O + 1-tetradecanoyl-sn-glycerol 3-phosphate ⇌ H+ + Glycerol-3-phosphate + Myristic acid  (cytosol_0)
   Genes: Psychrobacter_glaciei_S2_bc02__testmultiplegenomes.RAST.CDS.1137 or Psychrobacter_glaciei_S2_bc02__testmultiplegenomes.RAST.CDS.3054

72. isotetradecanoyl-glycerol-3-phosphate O-acyltransferase, EC 2.3.1.15
   Glycerol-3-phosphate + fa1coa → CoA + 1-isotetradecanoyl-sn-glycerol 3-phosphate  (cytosol_0)
   Genes: Psychrobacter_glaciei_S2_bc02__testmultiplegenomes.RAST.CDS.2185 or Psychrobacter_glaciei_S2_bc02__testmultiplegenomes.RAST.CDS.2184

73. myristoyl-glycerol-3-phosphate O-acyltransferase, EC 2.3.1.15
   Glycerol-3-phosphate + Myristoyl-CoA → CoA + 1-tetradecanoyl-sn-glycerol 3-phosphate  (cytosol_0)
   Genes: Psychrobacter_glaciei_S2_bc02__testmultiplegenomes.RAST.CDS.2185 or Psychrobacter_glaciei_S2_bc02__testmultiplegenomes.RAST.CDS.2184

74. glycerol-3-phosphate acyltransferase (C18:1), EC 2.3.1.15
   2 H+ + Glycerol-3-phosphate + Octadecenoyl-ACP → ACP + 1-octadec-11-enoyl-sn-glycerol 3-phosphate  (cytosol_0)
   Genes: Psychrobacter_glaciei_S2_bc02__testmultiplegenomes.RAST.CDS.2185 or Psychrobacter_glaciei_S2_bc02__testmultiplegenomes.RAST.CDS.2184

75. 1-octadec-7-enoyl-sn-glycerol 3-phosphate O-acyltransferase (n-C18:1), EC 2.3.1.51
   H+ + Octadecenoyl-ACP + 1-octadec-11-enoyl-sn-glycerol 3-phosphate → ACP + 1,2-dioctadec-11-enoyl-sn-glycerol 3-phosphate  (cytosol_0)
   Genes: Psychrobacter_glaciei_S2_bc02__testmultiplegenomes.RAST.CDS.2562

76. diacylglycerol kinase (n-C18:1), EC 2.7.1.107
   ATP + 1,2-Diacyl-sn-glycerol dioctadec-11-enoyl ⇌ ADP + 1,2-dioctadec-11-enoyl-sn-glycerol 3-phosphate  (cytosol_0)
   Genes: Psychrobacter_glaciei_S2_bc02__testmultiplegenomes.RAST.CDS.2996 or Psychrobacter_glaciei_S2_bc02__testmultiplegenomes.RAST.CDS.2644

77. CDP-diacylglycerol synthetase (n-C18:1), EC 2.7.7.41
   CTP + 1,2-dioctadec-11-enoyl-sn-glycerol 3-phosphate → PPi + H+ + CDP-1,2-dioctadec-11-enoylglycerol  (cytosol_0)
   Genes: Psychrobacter_glaciei_S2_bc02__testmultiplegenomes.RAST.CDS.2855 or Psychrobacter_glaciei_S2_bc02__testmultiplegenomes.RAST.CDS.1120

78. Phosphatidylserine syntase (n-C18:1), EC 2.7.8.8
   L-Serine + CDP-1,2-dioctadec-11-enoylglycerol → CMP + 2 H+ + phosphatidylserine dioctadec-11-enoyl  (cytosol_0)
   Genes: Psychrobacter_glaciei_S2_bc02__testmultiplegenomes.RAST.CDS.2798

79. Phosphatidylserine decarboxylase (n-C18:1), EC 4.1.1.65
   2 H+ + phosphatidylserine dioctadec-11-enoyl → CO2 + phosphatidylethanolamine dioctadec-11-enoyl  (cytosol_0)
   Genes: Psychrobacter_glaciei_S2_bc02__testmultiplegenomes.RAST.CDS.1630

80. Phosphatidylglycerol synthase (n-C14:1), EC 2.7.8.5
   Glycerol-3-phosphate + CDP-1,2-ditetradec-7-enoylglycerol ⇌ CMP + Phosphatidylglycerophosphate ditetradec-7-enoyl  (cytosol_0)
   Genes: Psychrobacter_glaciei_S2_bc02__testmultiplegenomes.RAST.CDS.2294

81. phosphatidylglycerol phosphate phosphatase (n-C14:1), EC 3.1.3.27
   H2O + Phosphatidylglycerophosphate ditetradec-7-enoyl → Phosphate + H+ + Phosphatidylglycerol ditetradec-7-enoyl  (cytosol_0)
   Genes: Psychrobacter_glaciei_S2_bc02__testmultiplegenomes.RAST.CDS.1851

82. Lysophospholipase L2 (2-acylglycerophosphotidate, n-C14:0), EC 3.1.1.5
   H2O + 2-tetradecanoyl-sn-glycerol 3-phosphate ⇌ 2 H+ + Glycerol-3-phosphate + Myristic acid  (cytosol_0)
   Genes: Psychrobacter_glaciei_S2_bc02__testmultiplegenomes.RAST.CDS.3054 or Psychrobacter_glaciei_S2_bc02__testmultiplegenomes.RAST.CDS.1137

83. Glycerophosphodiester phosphodiesterase (Glycerophosphoserine), EC 3.1.4.46
   H2O + Glycerophosphoserine ⇌ L-Serine + H+ + Glycerol-3-phosphate  (cytosol_0)
   Genes: Psychrobacter_glaciei_S2_bc02__testmultiplegenomes.RAST.CDS.20 or Psychrobacter_glaciei_S2_bc02__testmultiplegenomes.RAST.CDS.3039 or Psychrobacter_glaciei_S2_bc02__testmultiplegenomes.RAST.CDS.3040

84. isohexadecanoyl-CDPdiacylglycerol-serine O-phosphatidyltransferase, EC 2.7.8.8
   L-Serine + CDP-1,2-diisohexadecanoylglycerol → CMP + 2 H+ + Diisohexadecanoylphosphatidylserine  (cytosol_0)
   Genes: Psychrobacter_glaciei_S2_bc02__testmultiplegenomes.RAST.CDS.2798

85. isohexadecanoyl-phosphatidylserine decarboxylase, EC 4.1.1.65
   2 H+ + Diisohexadecanoylphosphatidylserine → CO2 + Diisohexadecanoylphosphatidylethanolamine  (cytosol_0)
   Genes: Psychrobacter_glaciei_S2_bc02__testmultiplegenomes.RAST.CDS.1630

86. isotetradecanoyl-CDPdiacylglycerol-serine O-phosphatidyltransferase, EC 2.7.8.8
   L-Serine + CDP-1,2-diisotetradecanoylglycerol → CMP + 2 H+ + Diisotetradecanoylphosphatidylserine  (cytosol_0)
   Genes: Psychrobacter_glaciei_S2_bc02__testmultiplegenomes.RAST.CDS.2798

87. isotetradecanoyl-phosphatidylserine decarboxylase, EC 4.1.1.65
   2 H+ + Diisotetradecanoylphosphatidylserine → CO2 + Diisotetradecanoylphosphatidylethanolamine  (cytosol_0)
   Genes: Psychrobacter_glaciei_S2_bc02__testmultiplegenomes.RAST.CDS.1630

88. Phosphatidylserine syntase (n-C16:1), EC 2.7.8.8
   L-Serine + CDP-1,2-dihexadec-9-enoylglycerol → CMP + 2 H+ + phosphatidylserine dihexadec-9-enoyl  (cytosol_0)
   Genes: Psychrobacter_glaciei_S2_bc02__testmultiplegenomes.RAST.CDS.2798

89. Phosphatidylserine decarboxylase (n-C16:1), EC 4.1.1.65
   2 H+ + phosphatidylserine dihexadec-9-enoyl → CO2 + phosphatidylethanolamine dihexadec-9enoyl  (cytosol_0)
   Genes: Psychrobacter_glaciei_S2_bc02__testmultiplegenomes.RAST.CDS.1630

90. anteisopentadecanoyl-CDPdiacylglycerol-serine O-phosphatidyltransferase, EC 2.7.8.8
   L-Serine + CDP-1,2-dianteisopentadecanoylglycerol → CMP + 2 H+ + Dianteisopentadecanoylphosphatidylserine  (cytosol_0)
   Genes: Psychrobacter_glaciei_S2_bc02__testmultiplegenomes.RAST.CDS.2798

91. anteisopentadecanoyl-phosphatidylserine decarboxylase, EC 4.1.1.65
   2 H+ + Dianteisopentadecanoylphosphatidylserine → CO2 + Dianteisopentadecanoylphosphatidylethanolamine  (cytosol_0)
   Genes: Psychrobacter_glaciei_S2_bc02__testmultiplegenomes.RAST.CDS.1630

92. anteisoheptadecanoyl-CDPdiacylglycerol-serine O-phosphatidyltransferase, EC 2.7.8.8
   L-Serine + CDP-1,2-dianteisoheptadecanoylglycerol → CMP + 2 H+ + Dianteisoheptadecanoylphosphatidylserine  (cytosol_0)
   Genes: Psychrobacter_glaciei_S2_bc02__testmultiplegenomes.RAST.CDS.2798

93. anteisoheptadecanoyl-phosphatidylserine decarboxylase, EC 4.1.1.65
   2 H+ + Dianteisoheptadecanoylphosphatidylserine → CO2 + Dianteisoheptadecanoylphosphatidylethanolamine  (cytosol_0)
   Genes: Psychrobacter_glaciei_S2_bc02__testmultiplegenomes.RAST.CDS.1630

94. Phosphatidylserine syntase (n-C18:0), EC 2.7.8.8
   L-Serine + CDP-1,2-dioctadecanoylglycerol → CMP + 2 H+ + phosphatidylserine dioctadecanoyl  (cytosol_0)
   Genes: Psychrobacter_glaciei_S2_bc02__testmultiplegenomes.RAST.CDS.2798

95. Phosphatidylserine decarboxylase (n-C18:0), EC 4.1.1.65
   2 H+ + phosphatidylserine dioctadecanoyl → CO2 + phosphatidylethanolamine dioctadecanoyl  (cytosol_0)
   Genes: Psychrobacter_glaciei_S2_bc02__testmultiplegenomes.RAST.CDS.1630

96. Phosphatidylserine syntase (n-C12:0), EC 2.7.8.8
   L-Serine + CDP-1,2-didodecanoylglycerol → CMP + 2 H+ + phosphatidylserine didodecanoyl  (cytosol_0)
   Genes: Psychrobacter_glaciei_S2_bc02__testmultiplegenomes.RAST.CDS.2798

97. Phosphatidylserine decarboxylase (n-C12:0), EC 4.1.1.65
   2 H+ + phosphatidylserine didodecanoyl → CO2 + phosphatidylethanolamine didodecanoyl  (cytosol_0)
   Genes: Psychrobacter_glaciei_S2_bc02__testmultiplegenomes.RAST.CDS.1630

98. isopentadecanoyl-CDPdiacylglycerol-serine O-phosphatidyltransferase, EC 2.7.8.8
   L-Serine + CDP-1,2-diisopentadecanoylglycerol → CMP + 2 H+ + Diisopentadecanoylphosphatidylserine  (cytosol_0)
   Genes: Psychrobacter_glaciei_S2_bc02__testmultiplegenomes.RAST.CDS.2798

99. isopentadecanoyl-phosphatidylserine decarboxylase, EC 4.1.1.65
   2 H+ + Diisopentadecanoylphosphatidylserine → CO2 + Diisopentadecanoylphosphatidylethanolamine  (cytosol_0)
   Genes: Psychrobacter_glaciei_S2_bc02__testmultiplegenomes.RAST.CDS.1630

100. isoheptadecanoyl-CDPdiacylglycerol-serine O-phosphatidyltransferase, EC 2.7.8.8
   L-Serine + CDP-1,2-diisoheptadecanoylglycerol → CMP + 2 H+ + Diisoheptadecanoylphosphatidylserine  (cytosol_0)
   Genes: Psychrobacter_glaciei_S2_bc02__testmultiplegenomes.RAST.CDS.2798

101. isoheptadecanoyl-phosphatidylserine decarboxylase, EC 4.1.1.65
   2 H+ + Diisoheptadecanoylphosphatidylserine → CO2 + Diisoheptadecanoylphosphatidylethanolamine  (cytosol_0)
   Genes: Psychrobacter_glaciei_S2_bc02__testmultiplegenomes.RAST.CDS.1630

102. Phosphatidylserine syntase (n-C14:1), EC 2.7.8.8
   L-Serine + CDP-1,2-ditetradec-7-enoylglycerol → CMP + 2 H+ + phosphatidylserine ditetradec-7-enoyl  (cytosol_0)
   Genes: Psychrobacter_glaciei_S2_bc02__testmultiplegenomes.RAST.CDS.2798

103. Phosphatidylserine decarboxylase (n-C14:1), EC 4.1.1.65
   2 H+ + phosphatidylserine ditetradec-7-enoyl → CO2 + phosphatidylethanolamine ditetradec-7-enoyl  (cytosol_0)
   Genes: Psychrobacter_glaciei_S2_bc02__testmultiplegenomes.RAST.CDS.1630

104. Phosphatidylserine syntase (n-C16:0), EC 2.7.8.8
   L-Serine + CDP-1,2-dihexadecanoylglycerol → CMP + 2 H+ + phosphatidylserine dihexadecanoyl  (cytosol_0)
   Genes: Psychrobacter_glaciei_S2_bc02__testmultiplegenomes.RAST.CDS.2798

105. Phosphatidylserine decarboxylase (n-C16:0), EC 4.1.1.65
   2 H+ + phosphatidylserine dihexadecanoyl → CO2 + phosphatidylethanolamine dihexadecanoyl  (cytosol_0)
   Genes: Psychrobacter_glaciei_S2_bc02__testmultiplegenomes.RAST.CDS.1630